LPS lipid A biosynthesis in Woeseia oceani

Class: Bacterial outer membrane biogenesis. Proteins placed by automatic annotation (unreviewed entries).

Member: UDP-N-acetylglucosamine diphosphorylase (EC 2.7.7.23); glucosamine-1-phosphate N-acetyltransferase (EC 2.3.1.157). Genes: glmU (BA177_00305, A0A193LK04)
  N-acetyl-alpha-D-glucosamine 1-phosphate + UTP + H(+) = UDP-N-acetyl-alpha-D-glucosamine + diphosphate [RHEA:13509]
  alpha-D-glucosamine 1-phosphate + acetyl-CoA = N-acetyl-alpha-D-glucosamine 1-phosphate + CoA + H(+) [RHEA:13725]
Member: UDP-3-O-(3-hydroxymyristoyl)glucosamine N-acyltransferase (EC 2.3.1.191). Genes: lpxD (BA177_07600, A0A193LKZ1)
  a UDP-3-O-[(3R)-3-hydroxyacyl]-alpha-D-glucosamine + a (3R)-hydroxyacyl-[ACP] = a UDP-2-N,3-O-bis[(3R)-3-hydroxyacyl]-alpha-D-glucosamine + holo-[ACP] + H(+) [RHEA:53836]
Member: lipid-A-disaccharide synthase (EC 2.4.1.182). Genes: lpxB (BA177_07615, A0A193LKP1)
  a lipid X + a UDP-2-N,3-O-bis[(3R)-3-hydroxyacyl]-alpha-D-glucosamine = a lipid A disaccharide + UDP + H(+) [RHEA:67828]
